Organism: Ascaris lumbricoides. Proteins placed by automatic annotation (unreviewed entries).

Sub-pathway: alpha-D-mannose 1-phosphate from D-fructose 6-phosphate
Step 1 of 2: mannose-6-phosphate isomerase (EC 5.3.1.8). Genes: A0A0M3I424
  D-mannose 6-phosphate = D-fructose 6-phosphate [RHEA:12356]

Not placed at a step:
Other members. Genes: A0A0M3HSE2

Pathway: GDP-alpha-D-mannose biosynthesis (nucleotide-sugar biosynthesis) in Ascaris lumbricoides.
